Organism: Salimicrobium jeotgali MJ3, genome GCF_001685435.2 (Bacilli); 4 of 8 orthologous groups of one pathway present.

- PdxB, 4-phosphoerythronate dehydrogenase (COG1052; EC 1.1.1.290): AAV35_RS03860 (WP_008587273.1, 319 aa)
  4-phospho-D-erythronate + NAD(+) = (R)-3-hydroxy-2-oxo-4-phosphooxybutanoate + NADH + H(+)
- dxs, Deoxyxylulose-5-phosphate synthase (COG1154; EC 2.2.1.7): AAV35_RS05810 (WP_008588937.1, 630 aa)
  D-glyceraldehyde 3-phosphate + pyruvate + H(+) = 1-deoxy-D-xylulose 5-phosphate + CO2
- SNZ1, Pyridoxal 5'-phosphate synthase subunit PdxS (COG0214; EC 4.3.3.6): AAV35_RS13815 (WP_008590269.1, 292 aa)
  aldehydo-D-ribose 5-phosphate + D-glyceraldehyde 3-phosphate + L-glutamine = pyridoxal 5'-phosphate + L-glutamate + phosphate + 3 H2O + H(+)
- SNZ2, Pyridoxal 5'-phosphate synthase subunit PdxT (glutamine amidotransferase) (COG0311; EC 4.3.3.6): AAV35_RS13810 (WP_008590267.1, 196 aa)
  aldehydo-D-ribose 5-phosphate + D-glyceraldehyde 3-phosphate + L-glutamine = pyridoxal 5'-phosphate + L-glutamate + phosphate + 3 H2O + H(+)
Not found in this genome: pdxA (COG1995), pdxJ (COG0854), pdxK (COG2240), pdxH (COG0259)

Pathway or system: Pyridoxal phosphate biosynthesis.
